Succinyl-CoA degradation in Candolleomyces aberdarensis

Class: Ketone metabolism. Proteins placed by automatic annotation (unreviewed entries).

Sub-pathway: acetoacetyl-CoA from succinyl-CoA
Step 1 of 1: 3-oxoacid CoA-transferase (EC 2.8.3.5). Genes: EST38_g1684 (A0A4Q2DWJ2)
  a 3-oxo acid + succinyl-CoA = a 3-oxoacyl-CoA + succinate [RHEA:24564]
